EMBL GEMs Paludibacterium yongneupense DSM 18731: Tyrosine, Tryptophan, and Phenylalanine Metabolism
Organism: Paludibacterium yongneupense DSM 18731
20 reactions and 29 genes.
The model file names no subsystems; reactions are grouped by the subsystem or pathway that their identifiers have in BiGG, VMH, KEGG or MetaCyc, so a group may be only a fragment of its pathway.

1. 3-deoxy-D-arabino-heptulosonate 7-phosphate synthetase (DDPA), EC 2.5.1.54
   D-Erythrose 4-phosphate + H2O + Phosphoenolpyruvate => 2-Dehydro-3-deoxy-D-arabino-heptonate 7-phosphate + Phosphate  (cytosol)
   Genes: WP_028535644.1 or WP_028536356.1 or WP_036665608.1

2. 3-dehydroquinate synthase (DHQS), EC 4.2.3.4
   2-Dehydro-3-deoxy-D-arabino-heptonate 7-phosphate => 3-Dehydroquinate + Phosphate  (cytosol)
   Genes: WP_028534708.1

3. 3-dehydroquinate dehydratase, irreversible (DHQTi), EC 4.2.1.10
   3-Dehydroquinate => 3-Dehydroshikimate + H2O  (cytosol)
   Genes: WP_028535844.1

4. Shikimate dehydrogenase (SHK3Dr), EC 1.1.1.282
   3-Dehydroshikimate + H+ + NADPH <=> NADP+ + Shikimate  (cytosol)
   Genes: WP_028535584.1

5. Shikimate kinase (SHKK), EC 2.7.1.71
   ATP + Shikimate => ADP + H+ + Shikimate 5-phosphate  (cytosol)
   Genes: WP_036665396.1

6. 3-phosphoshikimate 1-carboxyvinyltransferase (PSCVT), EC 2.5.1.19
   Phosphoenolpyruvate + Shikimate 5-phosphate <=> 5-O-(1-Carboxyvinyl)-3-phosphoshikimate + Phosphate  (cytosol)
   Genes: WP_028533911.1 or WP_028533912.1

7. Chorismate synthase (CHORS), EC 4.2.3.5
   5-O-(1-Carboxyvinyl)-3-phosphoshikimate => Chorismate + Phosphate  (cytosol)
   Genes: WP_028535482.1

8. Anthranilate synthase (ANS), EC 4.1.3.27
   Chorismate + L-Glutamine => Anthranilate + L-Glutamate + H+ + Pyruvate  (cytosol)
   Genes: WP_028535948.1 and WP_028536583.1

9. Anthranilate phosphoribosyltransferase (ANPRT), EC 2.4.2.18
   Anthranilate + 5-Phospho-alpha-D-ribose 1-diphosphate => Diphosphate + N-(5-Phospho-D-ribosyl)anthranilate  (cytosol)
   Genes: WP_028536582.1

10. Phosphoribosylanthranilate isomerase (irreversible) (PRAIi), EC 5.3.1.24
   N-(5-Phospho-D-ribosyl)anthranilate => 1-(2-Carboxyphenylamino)-1-deoxy-D-ribulose 5-phosphate  (cytosol)
   Genes: WP_028535320.1

11. Indole-3-glycerol-phosphate synthase (IGPS), EC 4.1.1.48
   1-(2-Carboxyphenylamino)-1-deoxy-D-ribulose 5-phosphate + H+ => C'-(3-Indolyl)-glycerol 3-phosphate + CO2 + H2O  (cytosol)
   Genes: WP_028534251.1

12. Tryptophan synthase (indoleglycerol phosphate) (TRPS1), EC 4.2.1.20
   C'-(3-Indolyl)-glycerol 3-phosphate + L-Serine => Glyceraldehyde 3-phosphate + H2O + L-Tryptophan  (cytosol)
   Genes: (WP_028533953.1 and WP_028533954.1) or (WP_028535321.1 and WP_028535322.1)

13. Tryptophan synthase (indoleglycerol phosphate) (TRPS3), EC 4.2.1.20
   C'-(3-Indolyl)-glycerol 3-phosphate => Glyceraldehyde 3-phosphate + Indole  (cytosol)
   Genes: WP_028533954.1

14. Tryptophan synthase (indole) (TRPS2), EC 4.2.1.20
   Indole + L-Serine => H2O + L-Tryptophan  (cytosol)
   Genes: WP_028533953.1 or WP_028535321.1

15. Phenylalanine transaminase (PHETA1), EC 2.6.1.9
   2-Oxoglutarate + L-Phenylalanine <=> L-Glutamate + Phenylpyruvate  (cytosol)
   Genes: WP_028534283.1 or WP_028534530.1 or WP_028535013.1 or WP_028535739.1 or WP_028535918.1 or WP_028536368.1 or WP_028536856.1 or WP_028536885.1 or WP_036664917.1

16. Tyrosine transaminase (TYRTA), EC 2.6.1.1, 2.6.1.5, 2.6.1.57
   2-Oxoglutarate + L-Tyrosine <=> 3-(4-Hydroxyphenyl)pyruvate + L-Glutamate  (cytosol)
   Genes: WP_028534283.1 or WP_028534530.1 or WP_028535013.1 or WP_028535739.1 or WP_028535918.1 or WP_028536856.1 or WP_036664917.1

17. Indolepyruvate ferredoxin oxidoreductase (phenylpyvurate) (IOR2b)
   CoA + Phenylpyruvate + Ferredoxin (oxidized form 4:2) <=> CO2 + H+ + Phenylacetyl-CoA + Ferredoxin (reduced form 4:2)  (cytosol)

18. Chorismate mutase (CHORM), EC 5.4.99.5
   Chorismate => Prephenate  (cytosol)
   Genes: WP_028535643.1 or WP_028535644.1

19. Prephenate dehydrogenase (PPND), EC 1.3.1.12
   NAD+ + Prephenate => 3-(4-Hydroxyphenyl)pyruvate + CO2 + NADH  (cytosol)
   Genes: WP_028533911.1

20. Prephenate dehydratase (PPNDH), EC 4.2.1.91
   H+ + Prephenate => CO2 + H2O + Phenylpyruvate  (cytosol)
   Genes: WP_028535643.1